CDP-diacylglycerol biosynthesis in Kingdonia uniflora

Class: Phospholipid metabolism. Proteins placed by automatic annotation (unreviewed entries).

Sub-pathway: CDP-diacylglycerol from sn-glycerol 3-phosphate
Step 1 of 3: glycerol-3-phosphate 1-O-acyltransferase (EC 2.3.1.15). Genes: GIB67_042534 (A0A7J7M126)
  sn-glycerol 3-phosphate + an acyl-CoA = a 1-acyl-sn-glycero-3-phosphate + CoA [RHEA:15325]
Step 2 of 3: 1-acylglycerol-3-phosphate O-acyltransferase (EC 2.3.1.51). Genes: GIB67_000047 (A0A7J7L099), GIB67_042254 (A0A7J7LDT5), GIB67_017401 (A0A7J7M4H7), GIB67_040128 (A0A7J7MUU8), GIB67_038164 (A0A7J7P0R6), GIB67_033730 (A0A7J7P4U7)
  a 1-acyl-sn-glycero-3-phosphate + an acyl-CoA = a 1,2-diacyl-sn-glycero-3-phosphate + CoA [RHEA:19709]
Step 3 of 3: phosphatidate cytidylyltransferase (EC 2.7.7.41). Genes: GIB67_036381 (A0A7J7L462), GIB67_036416 (A0A7J7L481), GIB67_032804 (A0A7J7MWI9), GIB67_021788 (A0A7J7P370)
  a 1,2-diacyl-sn-glycero-3-phosphate + CTP + H(+) = a CDP-1,2-diacyl-sn-glycerol + diphosphate [RHEA:16229]

Not placed at a step:
Other members. Genes: GIB67_016102 (A0A7J7L1Z1), GIB67_016103 (A0A7J7L260), GIB67_042537 (A0A7J7M1C6)
